L-isoleucine biosynthesis in Paenibacillus albiflavus

Class: Amino-acid biosynthesis. Proteins placed by automatic annotation (unreviewed entries).

Sub-pathway: 2-oxobutanoate from L-threonine
Step 1 of 1: threonine ammonia-lyase (EC 4.3.1.19). Genes: ilvA (E0485_07310, A0A4R4EKF1)
  L-threonine = 2-oxobutanoate + NH4(+) [RHEA:22108]

Sub-pathway: 2-oxobutanoate from pyruvate
Step 1 of 3: (R)-citramalate synthase (EC 2.3.3.21). Genes: E0485_20065 (A0A4R4E3Z8)
  pyruvate + acetyl-CoA + H2O = (3R)-citramalate + CoA + H(+) [RHEA:19045]

Sub-pathway: L-isoleucine from 2-oxobutanoate
Step 1 of 4: acetolactate synthase (EC 2.2.1.6). Genes: ilvB (E0485_19525, A0A4R4E588), ilvN (E0485_19520, A0A4R4EA30)
  2 pyruvate + H(+) = (2S)-2-acetolactate + CO2 [RHEA:25249]
Step 2 of 4: ketol-acid reductoisomerase (NADP(+)) (EC 1.1.1.86); ketol-acid reductoisomerase [NAD(P)(+)] (EC 1.1.1.383). Genes: ilvC (E0485_19515, A0A4R4E4X5)
  (2R)-2,3-dihydroxy-3-methylbutanoate + NADP(+) = (2S)-2-acetolactate + NADPH + H(+) [RHEA:22068]
  (2R,3R)-2,3-dihydroxy-3-methylpentanoate + NADP(+) = (S)-2-ethyl-2-hydroxy-3-oxobutanoate + NADPH + H(+) [RHEA:13493]
Step 3 of 4: dihydroxy-acid dehydratase (EC 4.2.1.9). Genes: ilvD (E0485_15945, A0A4R4E7Y0)
  (2R,3R)-2,3-dihydroxy-3-methylpentanoate = (S)-3-methyl-2-oxopentanoate + H2O [RHEA:27694]
  (2R)-2,3-dihydroxy-3-methylbutanoate = 3-methyl-2-oxobutanoate + H2O [RHEA:24809]
Step 4 of 4: branched-chain-amino-acid transaminase (EC 2.6.1.42). Genes: ilvE (E0485_18430, A0A4R4E7M9)
  L-isoleucine + 2-oxoglutarate = (S)-3-methyl-2-oxopentanoate + L-glutamate [RHEA:24801]
  L-leucine + 2-oxoglutarate = 4-methyl-2-oxopentanoate + L-glutamate [RHEA:18321]
  L-valine + 2-oxoglutarate = 3-methyl-2-oxobutanoate + L-glutamate [RHEA:24813]
